RNA processing > organelle machinery > RNA modification > C-to-U RNA editing > PPR-type RNA editing factor activities > RNA editing factor (LPA66)
Trochodendron aralioides, MapMan bin assignment (PLAZA 5.0)

Identifier: 16.11.3.3.4.53
Parent bin: RNA processing > organelle machinery > RNA modification > C-to-U RNA editing > PPR-type RNA editing factor activities

Genes assigned to this bin (2):
- TAR636G3447
- TAR381G1733
